Pathway: One carbon pool by folate - Capnocytophaga endodontalis
KEGG pathway capn00670
Organism: Capnocytophaga endodontalis (Prokaryotes > Bacteria > Bacteroidota > Capnocytophaga)
Derived from the reference map by orthology, which does not show that the pathway is active here.
Only part of this genome's gene assignments is listed here.
Class: Metabolism > Metabolism of cofactors and vitamins

## C1-unit interconversion, prokaryotes (module M00140, complete in this genome)
1. Tetrahydrofolate <=> 5,10-Methylenetetrahydrofolate. 5,10-Methylenetetrahydrofolate + Glycine + H2O <=> Tetrahydrofolate + L-Serine (R00945, EC 2.1.2.1). Catalysed by glycine hydroxymethyltransferase: glyA (CBG49_11925).
2. 5,10-Methylenetetrahydrofolate <=> 5,10-Methenyltetrahydrofolate. 5,10-Methylenetetrahydrofolate + NADP+ <=> 5,10-Methenyltetrahydrofolate + NADPH (R01220, EC 1.5.1.5). Catalysed by methylenetetrahydrofolate dehydrogenase (NADP+) / methenyltetrahydrofolate cyclohydrolase: CBG49_08000.
3. 5,10-Methenyltetrahydrofolate <=> 10-Formyltetrahydrofolate. 5,10-Methenyltetrahydrofolate + H2O <=> 10-Formyltetrahydrofolate + H+ (R01655, EC 3.5.4.9). Catalysed by methylenetetrahydrofolate dehydrogenase (NADP+) / methenyltetrahydrofolate cyclohydrolase: CBG49_08000.
4. 10-Formyltetrahydrofolate <=> Tetrahydrofolate. Tetrahydrofolate + Formate + ATP <=> ADP + Orthophosphate + 10-Formyltetrahydrofolate (R00943, EC 6.3.4.3). Catalysed by formate--tetrahydrofolate ligase: CBG49_05355.

## Methionine degradation (module M00035, partly present)
1. L-Methionine => S-Adenosyl-L-methionine. Orthophosphate + Diphosphate + S-Adenosyl-L-methionine <=> ATP + L-Methionine + H2O (R00177, EC 2.5.1.6). Catalysed by S-adenosylmethionine synthetase: CBG49_07045.
2. S-Adenosyl-L-methionine => S-Adenosyl-L-homocysteine. S-Adenosyl-L-methionine + DNA cytosine <=> S-Adenosyl-L-homocysteine + 5-Methylcytosine in DNA (R04858, EC 2.1.1.37). Catalysed by DNA (cytosine-5)-methyltransferase 1: CBG49_03360.
3. S-Adenosyl-L-homocysteine => L-Homocysteine. Reaction R00192.
4. L-Serine + L-Homocysteine => L-Cystathionine. L-Serine + L-Homocysteine <=> L-Cystathionine + H2O (R01290, EC 4.2.1.22). Catalysed by cystathionine beta-synthase: CBG49_11515.

## Further reactions
* L-Cystathionine => L-Cysteine. L-Cystathionine + H2O <=> L-Cysteine + Ammonia + 2-Oxobutanoate (R01001, EC 4.4.1.1). Catalysed by cystathionine gamma-lyase / homocysteine desulfhydrase: CBG49_00030.
* 5,10-Methylenetetrahydrofolate <=> Dihydrofolate. dUMP + 5,10-Methylenetetrahydrofolate <=> Dihydrofolate + dTMP (R02101, EC 2.1.1.45). Catalysed by thymidylate synthase: CBG49_04045.
* Dihydrofolate <=> Tetrahydrofolate. Tetrahydrofolate + NAD+ <=> Dihydrofolate + NADH + H+ (R00936, EC 1.5.1.3). Catalysed by dihydrofolate reductase: CBG49_05985.
* Dihydrofolate <=> Tetrahydrofolate. Tetrahydrofolate + NADP+ <=> Dihydrofolate + NADPH + H+ (R00939, EC 1.5.1.3). Catalysed by dihydrofolate reductase: CBG49_05985.
* 5,10-Methylenetetrahydrofolate => 5-Methyltetrahydrofolate. 5-Methyltetrahydrofolate + NAD+ <=> 5,10-Methylenetetrahydrofolate + NADH + H+ (R07168, EC 1.5.1.54). Catalysed by methylenetetrahydrofolate reductase (NADH): metF (CBG49_14360).
* Folinic acid => 5,10-Methenyltetrahydrofolate. ATP + Folinic acid + H+ <=> ADP + Orthophosphate + 5,10-Methenyltetrahydrofolate (R02301, EC 6.3.3.2). Catalysed by 5-formyltetrahydrofolate cyclo-ligase: CBG49_08235.
* 5,10-Methenyltetrahydrofolate => Tetrahydrofolate. 5'-Phosphoribosylglycinamide + 5,10-Methenyltetrahydrofolate + H2O <=> 5'-Phosphoribosyl-N-formylglycinamide + Tetrahydrofolate (R04326, EC 2.1.2.2). Catalysed by phosphoribosylglycinamide formyltransferase 1: purN (CBG49_03545).
* 10-Formyltetrahydrofolate <=> Tetrahydrofolate. 10-Formyltetrahydrofolate + 5'-Phosphoribosylglycinamide <=> Tetrahydrofolate + 5'-Phosphoribosyl-N-formylglycinamide (R04325, EC 2.1.2.2). Catalysed by phosphoribosylglycinamide formyltransferase 1: purN.
* 10-Formyltetrahydrofolate <=> Tetrahydrofolate. 10-Formyltetrahydrofolate + 1-(5'-Phosphoribosyl)-5-amino-4-imidazolecarboxamide <=> Tetrahydrofolate + 1-(5'-Phosphoribosyl)-5-formamido-4-imidazolecarboxamide (R04560, EC 2.1.2.3). Catalysed by phosphoribosylaminoimidazolecarboxamide formyltransferase / IMP cyclohydrolase: CBG49_10900.
* Folate => Tetrahydrofolate. Tetrahydrofolate + 2 NAD+ <=> Folate + 2 NADH + 2 H+ (R00937, EC 1.5.1.3). Catalysed by dihydrofolate reductase: CBG49_05985.
* Folate => Tetrahydrofolate. Tetrahydrofolate + 2 NADP+ <=> Folate + 2 NADPH + 2 H+ (R00940, EC 1.5.1.3). Catalysed by dihydrofolate reductase: CBG49_05985.
* Folate <=> Dihydrofolate. Dihydrofolate + NAD+ <=> Folate + NADH + H+ (R02235, EC 1.5.1.3). Catalysed by dihydrofolate reductase: CBG49_05985.
* Folate <=> Dihydrofolate. Dihydrofolate + NADP+ <=> Folate + NADPH + H+ (R02236, EC 1.5.1.3). Catalysed by dihydrofolate reductase: CBG49_05985.

## Other genes on the map
* lpdA (CBG49_07080): dihydrolipoyl dehydrogenase [K00382; EC 1.8.1.4]
* lpdA (CBG49_10145): dihydrolipoyl dehydrogenase [K00382; EC 1.8.1.4]
* gcvH (CBG49_12625): glycine cleavage system protein H [K02437]

## Modules complete in this genome
* C1-unit interconversion, prokaryotes (M00140)
